A KEGG organism pathway
Organism: Borreliella sinica (Prokaryotes > Bacteria > Spirochaetota > Borreliella)
The steps and any description are KEGG's general ones. This genome's genes are matched to them by orthology.
Only part of this genome's gene assignments is listed here.

Reactions:
Glycine <=> L-Serine. 5,10-Methylenetetrahydrofolate + Glycine + H2O <=> Tetrahydrofolate + L-Serine (R00945, EC 2.1.2.1). Catalysed by glycine hydroxymethyltransferase: glyA (QIA41_01270).
2-Phospho-D-glycerate <=> 3-Phospho-D-glycerate (R01518, EC 5.4.2.11). Catalysed by 2,3-bisphosphoglycerate-dependent phosphoglycerate mutase: gpmA (QIA41_00950).

Name of this pathway: Glycine, serine and threonine metabolism - Borreliella sinica
KEGG pathway bsin00260
Class: Metabolism > Amino acid metabolism
